Organism: Streptomyces liangshanensis. Proteins placed by automatic annotation (unreviewed entries).

Sub-pathway: AMP from ADP
Step 1 of 1: adenylate kinase (EC 2.7.4.3). Genes: adk (HA039_13310, A0A6G9GY71)
  AMP + ATP = 2 ADP [RHEA:12973]

Sub-pathway: AMP from adenine
Step 1 of 1: adenine phosphoribosyltransferase (EC 2.4.2.7). Genes: apt (HA039_28695, A0A6G9H617)
  AMP + diphosphate = 5-phospho-alpha-D-ribose 1-diphosphate + adenine [RHEA:16609]

Pathway: AMP biosynthesis via salvage pathway (purine metabolism) in Streptomyces liangshanensis.
